Organism: Nitratifractor salsuginis DSM 16511, genome GCF_000186245.1 (Campylobacterota); 7 of 10 orthologous groups of one pathway present.

- ThrA, Homoserine dehydrogenase (COG0460; EC 1.1.1.3): NITSA_RS09330 (WP_013554780.1, 420 aa)
  (1) L-homoserine + NAD(+) = L-aspartate 4-semialdehyde + NADH + H(+). (2) L-homoserine + NADP(+) = L-aspartate 4-semialdehyde + NADPH + H(+)
- MET2, Homoserine O-acetyltransferase (COG2021; EC 2.3.1.31): NITSA_RS02185 (WP_013553394.1, 368 aa)
  L-homoserine + acetyl-CoA = O-acetyl-L-homoserine + CoA
- MET17, O-acetylhomoserine sulfhydrylase (COG2873; EC 2.5.1.49): NITSA_RS02180 (WP_013553393.1, 421 aa)
  O-acetyl-L-homoserine + methanethiol = L-methionine + acetate + H(+)
- MetE, Methionine synthase II (cobalamin-independent) (COG0620; EC 2.1.1.14): NITSA_RS05615 (WP_013554048.1, 767 aa)
  5-methyltetrahydropteroyltri-L-glutamate + L-homocysteine = tetrahydropteroyltri-L-glutamate + L-methionine
- MetH1, Methionine synthase I (cobalamin-dependent), methyltransferase domain (COG0646; EC 2.1.1.13): NITSA_RS02460 (WP_013553448.1, 1168 aa)
  (6S)-5-methyl-5,6,7,8-tetrahydrofolate + L-homocysteine = (6S)-5,6,7,8-tetrahydrofolate + L-methionine
- MetH2, Methionine synthase I, cobalamin-binding domain (COG1410; EC 2.1.1.13): NITSA_RS02460 (WP_013553448.1, 1168 aa)
  (6S)-5-methyl-5,6,7,8-tetrahydrofolate + L-homocysteine = (6S)-5,6,7,8-tetrahydrofolate + L-methionine
- MetK, S-adenosylmethionine synthetase (COG0192; EC 2.5.1.6): NITSA_RS01530 (WP_013553266.1, 385 aa)
  L-methionine + ATP + H2O = S-adenosyl-L-methionine + phosphate + diphosphate
Not found in this genome: MetA (COG1897), MetC (COG0626), MetK2 (COG1812)

Pathway or system: Methionine biosynthesis.
